MapMan bin: Cell cycle organisation > mitosis and meiosis > meiotic recombination > meiotic initiation > chromosome axis protein (ASY3)
Species: Carica papaya
Database: MapMan bin assignment (PLAZA 5.0)
Identifier: 13.3.5.1.5
Parent bin: Cell cycle organisation > mitosis and meiosis > meiotic recombination > meiotic initiation

Genes assigned to this bin (1):
- Cpa.g.sc57.27
